AGORA2 Lachnospiraceae nov ERR1022429: Starch and sucrose metabolism
Organism: Lachnospiraceae nov ERR1022429
9 reactions and 6 genes.
Reactions are grouped by the subsystem they have in other AGORA2 strains.

1. Amylomaltase (maltotriose), EC 2.4.1.25
   Maltose + maltotriose -> D-glucose + Maltotetraose  (cytoplasm)
   Genes: ERR1022429.contigs.RAST.CDS.1795
   MetaNetX MNXR94163

2. Amylomaltase (maltotetraose), EC 2.4.1.25
   Maltose + Maltotetraose -> D-glucose + maltopentaose  (cytoplasm)
   Genes: ERR1022429.contigs.RAST.CDS.1795
   MetaNetX MNXR94164

3. Amylomaltase (maltopentaose), EC 2.4.1.25
   Maltose + maltopentaose -> D-glucose + Maltohexaose  (cytoplasm)
   Genes: ERR1022429.contigs.RAST.CDS.1795
   MetaNetX MNXR94165

4. Amylomaltase (maltohexaose), EC 2.4.1.25
   Maltose + Maltohexaose -> D-glucose + maltoheptaose  (cytoplasm)
   Genes: ERR1022429.contigs.RAST.CDS.1795
   MetaNetX MNXR94166

5. beta-fructofuranosidase, EC 3.2.1.26
   Water + Sucrose 6-phosphate -> D-Fructose + D-Glucose 6-phosphate  (cytoplasm)
   Genes: ERR1022429.contigs.RAST.CDS.185
   MetaNetX MNXR82862

6. glycogen synthase (ADPGlc), EC 2.4.1.21
   ADP alpha-D-glucoside(2-) -> ADP + Glycogen + proton  (cytoplasm)
   Genes: ERR1022429.contigs.RAST.CDS.4605
   MetaNetX MNXR80378

7. glycogen phosphorylase
   Glycogen + hydrogenphosphate -> D-Glucose 1-phosphate  (cytoplasm)
   Genes: ERR1022429.contigs.RAST.CDS.693
   MetaNetX MNXR93939

8. Glucose-1-phosphate cytidylyltransferase (EC 2.7.7.33)
   CTP + D-Glucose 1-phosphate + proton <-> CDPglucose + Diphosphate  (cytoplasm)
   Genes: ERR1022429.contigs.RAST.CDS.2694
   MetaNetX MNXR71287

9. Alpha-Glucosidase, EC 3.2.1.20
   Water + Maltose -> 2 D-glucose  (cytoplasm)
   Genes: ERR1022429.contigs.RAST.CDS.2460
   KEGG R00028; MetaNetX MNXR101350